1-deoxy-D-xylulose 5-phosphate biosynthesis in Aurantiacibacter xanthus

Class: Metabolic intermediate biosynthesis. Proteins placed by automatic annotation (unreviewed entries).

Sub-pathway: 1-deoxy-D-xylulose 5-phosphate from D-glyceraldehyde 3-phosphate and pyruvate
Step 1 of 1: 1-deoxy-D-xylulose-5-phosphate synthase (EC 2.2.1.7). Genes: dxs (D2V17_15315, A0A3A1P0S4)
  D-glyceraldehyde 3-phosphate + pyruvate + H(+) = 1-deoxy-D-xylulose 5-phosphate + CO2 [RHEA:12605]
